3-deoxy-D-manno-octulosonate biosynthesis in Aquibium oceanicum

Class: Carbohydrate biosynthesis. Proteins placed by automatic annotation (unreviewed entries).

Sub-pathway: 3-deoxy-D-manno-octulosonate from D-ribulose 5-phosphate
Step 2 of 3: 3-deoxy-8-phosphooctulonate synthase (EC 2.5.1.55). Genes: kdsA (BSQ44_15350, A0A1L3ST83)
  D-arabinose 5-phosphate + phosphoenolpyruvate + H2O = 3-deoxy-alpha-D-manno-2-octulosonate-8-phosphate + phosphate [RHEA:14053]
